Cell cycle
Arabidopsis thaliana, MapMan bin assignment (Mercator4 X4, Ensembl Plants 39)

Identifier: 13
Child terms with annotated genes: Cell cycle > regulation (73); Cell cycle > interphase (74); Cell cycle > mitosis and meiosis (144); Cell cycle > cytokinesis (55); Cell cycle > organelle machineries (43)

Cell cycle > regulation (73):
AT1G07500 AT1G08180 AT1G10690 AT1G51355 AT1G60783 AT1G67580 AT2G23370 AT2G32710 AT2G37610 AT3G05327 AT3G20898 AT3G27630 AT4G34090 AT5G02220 AT5G40460 AT5G45190 AT5G48630 AT5G48640 AT5G63370 CAK1AT CAK4 CDKB1;1 CDKB1;2 CDKC2 CDKD1;1
CDKE;1 CKS2 CYC1BAT CYC3B CYCA1;1 CYCA1;2 CYCA2;1 CYCA2;3 CYCA2;4 CYCA3;1 CYCA3;2 CYCA3;3 CYCA3;4 CYCB1;1 CYCB1;3 CYCB1;4 CYCB2;1 CYCB2;2 CYCB2;4 CYCB3;1 CYCD1;1 CYCD2;1 CYCD3;1 CYCD3;2 CYCD3;3
CYCD4;1 CYCD4;2 CYCD5;1 CYCD6;1 CYCD7;1 CYCH;1 CYCJ18 CYCP1;1 CYCP3;2 CYCP4;2 CYCP4;3 CYCT1;1 CYCT1;2 CYCT1;3 CYCT1;4 ICK1 ICK3 ICK5 ICK6 KRP2 KRP6 RCY1 SDS

Cell cycle > interphase (74):
AT1G07270 AT1G49250 AT2G04395 AT2G25100 AT2G39440 AT3G52630 AT3G55490 AT4G02110 AT4G18590 AT4G19130 AT4G20325 AT5G26680 AT5G63960 ATE2F2 AtPOT1a AtPOT1b CDC6 CDT1A CDT1B CTC1 DEL1 DEL2 DEL3 DPA DPB
DPB2 E2F1 E2F3 EMB1968 emb2411 EMB2813 ETG1 ICU2 MCM10 MCM2 MCM3 MCM5 MCM6 MCM8 MCM9 MDO1 NF-YB11 ORC1A ORC2 ORC3 ORC4 ORC5 PCNA2 POLA2 POLA3
POLD2 POLD3 POLD4 PRL PSF1 PSF2 RBR1 RFC1 RPA1A RPA2 RPA32B RPA70C RPA70D SLD5 STN1 TERT TIL1 TIL2 TOP1ALPHA TOP1BETA TOPII TSK TTN10 WEE1

Cell cycle > mitosis and meiosis (144):
- KINESIN-13A (P-loop containing nucleoside triphosphate hydrolases superfamily protein)
- SYN1 (Rad21/Rec8-like family protein)
- ASY2 (DNA-binding HORMA family protein)
- AT5G51340 (Tetratricopeptide repeat (TPR)-like superfamily protein)
- EMB2757 (Transducin/WD40 repeat-like superfamily protein)
- PRD3 (putative recombination initiation defects 3)
- AT1G12790 (DNA ligase-like protein)
- CDC20.4 (Transducin family protein / WD-40 repeat family protein)
- AT4G15890 (binding protein)
- XRCC3 (homolog of X-ray repair cross complementing 3 (XRCC3))
- CTF7 (protein CTF7)
- AT4G16970 (Protein kinase superfamily protein)
- EMB2771 (E3 ubiquitin ligase)
- AT4G14970 (fanconi anemia group D2 protein)
- SYN3 (Rad21/Rec8-like family protein)
- AT5G04320 (Shugoshin C terminus)
- PHS1
- PRD1 (putative recombination initiation defect 1)
- PS1
- AT5G44330 (Tetratricopeptide repeat (TPR)-like superfamily protein)
- AT5G01570 (plectin-like protein)
- BUBR1 (BUB1-related (BUB1: budding uninhibited by benzymidazol 1))
- CDC20.2 (Transducin family protein / WD-40 repeat family protein)
- AT4G19130 (Replication factor-A protein 1-like protein)
- AT5G23610 (DYAD protein)
- RPA70D (Replication factor-A protein 1-like protein)
- AT2G30820 (aspartyl/glutamyl-tRNA(Asn/Gln) amidotransferase subunit)
- RECQ4A (DNA helicase (RECQl4A))
- AT1G80810 (Tudor/PWWP/MBT superfamily protein)
- MS1 (RING/FYVE/PHD zinc finger superfamily protein)
- AT5G12360 (uncharacterized protein)
- UBC20 (ubiquitin-conjugating enzyme 20)
- UVI4 (uv-b-insensitive 4)
- BUB3.1 (Transducin/WD40 repeat-like superfamily protein)
- CDC20.5 (cell division cycle 20.2, cofactor of APC complex-like protein)
- AT1G69400 (Transducin/WD40 repeat-like superfamily protein)
- AtSPO22 (Tetratricopeptide repeat (TPR)-like superfamily protein)
- UBC19 (ubiquitin-conjugating enzyme19)
- APC11 (anaphase-promoting complex/cyclosome 11)
- APC7 (tetratricopeptide repeat (TPR)-containing protein)
- JASON (aspartyl/glutamyl-tRNA(Asn/Gln) amidotransferase subunit)
- MUS81 (Restriction endonuclease, type II-like superfamily protein)
- RPA32B (Replication protein A, subunit RPA32)
- AT1G48360 (zinc ion binding/nucleic acid binding/hydrolase)
- CDC27a (Tetratricopeptide repeat (TPR)-like superfamily protein)
- AT1G78790 (centromere protein X)
- AT3G54630 (kinetochore protein)
- AT4G18590 (Nucleic acid-binding, OB-fold-like protein)
- ASY1 (DNA-binding HORMA family protein)
- ASY3 (asynaptic protein)
- CDC20.3 (cell division cycle 20.2, cofactor of APC complex-like protein)
- HEI10 (RING/U-box superfamily protein)
- AT5G47690 (binding protein)
- AT2G01810 (RING/FYVE/PHD zinc finger superfamily protein)
- BIN4 (double-stranded DNA binding protein)
- APC8 (anaphase-promoting complex subunit 8)
- AT1G61030 (WAPL (Wings apart-like protein regulation of heterochromatin) protein)
- AT1G77600 (ARM repeat superfamily protein)
- GIP1
- DMC1 (DNA repair (Rad51) family protein)
- SYN4 (sister chromatid cohesion 1 protein 4)
- MIS12 (minichromosome instability 12 (mis12)-like protein)
- WYR (inner centromere protein, ARK-binding region protein)
- RAD9 (cell cycle checkpoint control protein family)
- AT1G77620 (P-loop containing nucleoside triphosphate hydrolases superfamily protein)
- AT3G44960 (shugoshin)
- AT1G01880 (5'-3' exonuclease family protein)
- AT4G31880 (transcriptional regulator)
- TPX2
- SPO11-2 (sporulation 11-2)
- MMD1 (RING/FYVE/PHD zinc finger superfamily protein)
- AT3G51280 (Tetratricopeptide repeat (TPR)-like superfamily protein)
- EMB2773 (PHD finger family protein)
- BRCA2B (BRCA2-like B)
- AT1G61000 (kinetochore protein)
- CCS52A2 (cell cycle switch protein 52 A2)
- ZYP1a (Myosin heavy chain-related protein)
- MAD1 (mitotic checkpoint family protein)
- AT3G08880 (plectin-like protein)
- TTN7 (Structural maintenance of chromosomes (SMC) family protein)
- AT1G15940 (Tudor/PWWP/MBT superfamily protein)
- AT1G64625 (Serine/threonine-protein kinase WNK (With No Lysine)-like protein)
- AT5G39770 (Restriction endonuclease, type II-like superfamily protein)
- AT1G60460 (uncharacterized protein)
- APC4 (Transducin/WD40 repeat-like superfamily protein)
- AT3G14190 (uncharacterized protein)
- SMC2 (structural maintenance of chromosomes 2)
- MSH4 (MUTS-like protein 4)
- AT5G27945 (Transducin/WD40 repeat-like superfamily protein)
- RAD51C (RAS associated with diabetes protein 51C)
- ATMND1 (Mnd1 family protein)
- RPA2 (replicon protein A2)
- HBT (CDC27 family protein)
- RMI1 (recQ-mediated instability protein (DUF1767))
- RPA70C (Replication factor-A protein 1-like protein)
- HEB1 (ARM repeat superfamily protein)
- AT1G03180 (non-structural protein)
- UVI4-LIKE (UV-B-insensitive 4-like protein)
- RHL1 (root hair initiation protein root hairless 1 (RHL1))
- ESP
- EMB2656 (ARM repeat superfamily protein)
- FANCM (DEAD/DEAH box RNA helicase family protein)
- AT3G10440 (Shugoshin C terminus)
- AT4G24710 (pachytene checkpoint-like protein)
- DFO (uncharacterized protein)
- MPS1 (multipolar spindle 1)
- EME1A (essential meiotic endonuclease 1A)
- MAD2 (DNA-binding HORMA family protein)
- AT1G04770 (Tetratricopeptide repeat (TPR)-like superfamily protein)
- AT5G05510 (Mad3/BUB1 homology region 1)
- BRCA2(IV) (BREAST CANCER 2 like 2A)
- ATSDI1 (Tetratricopeptide repeat (TPR)-like superfamily protein)
- AT3G48210 (kinetochore protein)
- AT3G52630 (Nucleic acid-binding, OB-fold-like protein)
- GR1
- AT5G50930 (Histone superfamily protein)
- AT3G57060 (binding protein)
- SWI1 (SWITCH1)
- SYN2 (Rad21/Rec8-like family protein)
- AT1G11060 (WAPL (Wings apart-like protein regulation of heterochromatin) protein)
- RPA1A (replication protein A 1A)
- ZYP1b (Myosin heavy chain-related protein)
- EMB2795 (condensin complex subunit)
- FZR3 (FIZZY-related 3)
- AT3G48900 (single-stranded DNA endonuclease family protein)
- SMC3 (structural maintenance of chromosome 3)
- NBS1 (nijmegen breakage syndrome 1)
- ATSMC2 (Structural maintenance of chromosomes (SMC) family protein)
- AT5G08110 (UBQ, helicase-c and DEAD-like helicase domain-containing protein)
- MLH3 (MUTL protein homolog 3)
- CENP-C (centromere protein C)
- HEB2 (condensin-2 complex subunit H2-like protein)
- RCK (DNA helicase ROCK-N-ROLLERS)
- GIP2 (mitotic-spindle organizing 1B-like protein (DUF3743))
- APC6 (anaphase promoting complex 6)
- MS5 (Tetratricopeptide repeat (TPR)-like superfamily protein)
- HTR12 (Histone superfamily protein)
- AT1G04650 (holliday junction resolvase)
- MRE11 (DNA repair and meiosis protein (Mre11))
- AT1G08390 (recQ-mediated instability-like protein)
- AT5G02520 (dentin sialophosphoprotein-like protein)
- EME1B (essential meiotic endonuclease 1B)
- SHOC1 (shortage in chiasmata 1)
- MSH5 (MUTS-homologue 5)

Cell cycle > cytokinesis (55):
SEC1B, TON1B, MPK10, AT1G11160, ATN, ATK3, AT4G14330, NP2, SYP71, RCN1, SAR1, VAMP726, ATK1, EB1C, MEK1, MPK12, AUR2, MOR1, SEC1A, PP2A, AT3G44050, FU, PP2A-3, AT5G23430, POK1,
PLE, NPSN11, AT5G18700, TRM4, NP1, LNG1, NP3, POK2, MPK5, SAB, VAMP721, MKK2, DWA3, PP2A-1, TES, PP2A-2, AT5G08390, PP2AA2, SYP73, PP2AA3, VAMP723, AIR9, SYP72, ATK2, ATK5,
MPK11, TRM3, AT5G49680, MAP65-1, LNG2

Cell cycle > organelle machineries (43):
- PTAC9 (plastid transcriptionally active 9)
- MCD1 (multiple chloroplast division site 1)
- PDV2 (plastid division2)
- AT3G52050 (5'-3' exonuclease family protein)
- AT1G30680 (toprim domain-containing protein)
- FTSZ2-1 (Tubulin/FtsZ family protein)
- OSB3 (organellar single-stranded DNA binding protein 3)
- ATWHY2 (WHIRLY 2)
- PMD1 (Tropomyosin-like protein)
- RECA1 (recA DNA recombination family protein)
- MINE1 (homologue of bacterial MinE 1)
- PARC6 (plastid division protein)
- OSB1 (Primosome PriB/single-strand DNA-binding protein)
- AT2G26840 (MutS2)
- AT5G06180 (fission ELM1-like protein (DUF1022))
- AT1G34380 (5'-3' exonuclease family protein)
- OSB4 (organellar single-stranded DNA binding protein 4)
- RECA3 (RECA homolog 3)
- AT3G18580 (Nucleic acid-binding, OB-fold-like protein)
- DRP3B (dynamin related protein)
- MTSSB (mitochondrially targeted single-stranded DNA binding protein)
- ARC3 (GTP binding protein)
- POLGAMMA1 (polymerase gamma 1)
- WHY1 (ssDNA-binding transcriptional regulator)
- AT4G31210 (DNA topoisomerase, type IA, core)
- FIS1B (Tetratricopeptide repeat (TPR)-like superfamily protein)
- ARC6 (Chaperone DnaJ-domain superfamily protein)
- ARC5 (P-loop containing nucleoside triphosphate hydrolases superfamily protein)
- GYRB1 (DNA gyrase subunit B)
- AT3G13226 (regulatory protein RecX family protein)
- MSH1 (MUTL protein homolog 1)
- RAD52-2 (cobalt ion-binding protein)
- DRP3A (dynamin-related protein 3A)
- PMD2 (Tropomyosin-like protein)
- POLGAMMA2 (polymerase gamma 2)
- SULA (NAD(P)-binding Rossmann-fold superfamily protein)
- PDV1 (plastid division1)
- FTSZ2-2 (Tubulin/FtsZ family protein)
- BIGYIN (Tetratricopeptide repeat (TPR)-like superfamily protein)
- GYRB2 (DNA GYRASE B2)
- RAD52-1 (cobalt ion binding protein)
- AT3G32920 (P-loop containing nucleoside triphosphate hydrolases superfamily protein)
- AT3G43910 (MutS2)
